A KEGG organism pathway
Organism: Pseudomonas monsensis (Prokaryotes > Bacteria > other Gammaproteobacteria > Pseudomonas)
Derived from the reference map by orthology, which does not show that the pathway is active here.

[Genes]
- recJ (HV782_006250): single-stranded-DNA-specific exonuclease RecJ [K07462; EC 3.1.-.-]
- HV782_026055: single-stranded DNA-binding protein [K03111]
- recF (HV782_001035): DNA replication/repair protein RecF [K03629]
- recO (HV782_006040): DNA repair protein RecO [K03584]
- recR (HV782_010235): recombination mediator RecR [K06187]
- recA (HV782_006925): recombinase RecA [K03553]
- polA (HV782_001310): DNA polymerase I [K02335; EC 2.7.7.7]
- ruvA (HV782_022520): Holliday junction branch migration protein RuvA [K03550]
- ruvB (HV782_022515): Holliday junction branch migration DNA helicase RuvB [K03551; EC 5.6.2.4]
- ruvC (HV782_022525): crossover junction endodeoxyribonuclease RuvC [K01159; EC 3.1.21.10]
- recG (HV782_000225): ATP-dependent DNA helicase RecG [K03655; EC 5.6.2.4]
- recB (HV782_004465): exodeoxyribonuclease V subunit beta [K03582; EC 3.1.11.5]
- recC (HV782_004460): exodeoxyribonuclease V subunit gamma [K03583; EC 3.1.11.5]
- recD (HV782_004470): exodeoxyribonuclease V subunit alpha [K03581; EC 3.1.11.5]
- dnaE (HV782_006650): DNA polymerase III subunit alpha [K02337; EC 2.7.7.7]
- dnaN (HV782_001030): DNA polymerase III subunit beta [K02338; EC 2.7.7.7]
- dnaX (HV782_010220): DNA polymerase III subunit gamma/tau [K02343; EC 2.7.7.7]
- holA (HV782_025585): DNA polymerase III subunit delta [K02340; EC 2.7.7.7]
- HV782_021170: DNA polymerase III subunit delta' [K02341; EC 2.7.7.7]
- dnaQ (HV782_017385): DNA polymerase III subunit epsilon [K02342; EC 2.7.7.7]
- HV782_025360: 3'-5' exonuclease [K02342; EC 2.7.7.7]
- HV782_026775: 3'-5' exonuclease [K02342; EC 2.7.7.7]
- HV782_006000: DNA polymerase III subunit chi [K02339; EC 2.7.7.7]
- HV782_003040: primosomal protein N' [K04066; EC 5.6.2.4]

The pathway described above: Homologous recombination - Pseudomonas monsensis
KEGG pathway pmoe03440
Class: Genetic Information Processing > Replication and repair
